# Purine metabolism - Saccharothrix sp. 6-C
KEGG pathway sacx00230
Organism: Saccharothrix sp. 6-C (Prokaryotes > Bacteria > Actinomycetota > Saccharothrix)
Derived from the reference map by orthology, which does not show that the pathway is active here.
Only part of this genome's gene assignments is listed here.
Class: Metabolism > Nucleotide metabolism

De novo purine biosynthesis, PRPP + glutamine => IMP (module M00048, complete in this genome)
1) 5-Phospho-alpha-D-ribose 1-diphosphate + L-Glutamine => 5-Phosphoribosylamine. Reaction R01072.
2) 5-Phosphoribosylamine => 5'-Phosphoribosylglycinamide. ATP + 5-Phosphoribosylamine + Glycine <=> ADP + Orthophosphate + 5'-Phosphoribosylglycinamide (R04144, EC 6.3.4.13). Catalysed by phosphoribosylamine---glycine ligase: purD (IOD16_35455).
3) 5'-Phosphoribosylglycinamide => 5'-Phosphoribosyl-N-formylglycinamide. Reaction R04325 or R06974.
4) 5'-Phosphoribosyl-N-formylglycinamide => 2-(Formamido)-N1-(5'-phosphoribosyl)acetamidine. ATP + 5'-Phosphoribosyl-N-formylglycinamide + L-Glutamine + H2O <=> ADP + Orthophosphate + 2-(Formamido)-N1-(5'-phosphoribosyl)acetamidine + L-Glutamate (R04463, EC 6.3.5.3). Catalysed by phosphoribosylformylglycinamidine synthase subunit PurS: purS (IOD16_35320); phosphoribosylformylglycinamidine synthase subunit PurQ / glutaminase: purQ (IOD16_35315); phosphoribosylformylglycinamidine synthase subunit PurL: purL (IOD16_35310).
5) 2-(Formamido)-N1-(5'-phosphoribosyl)acetamidine => Aminoimidazole ribotide. ATP + 2-(Formamido)-N1-(5'-phosphoribosyl)acetamidine <=> ADP + Orthophosphate + Aminoimidazole ribotide (R04208, EC 6.3.3.1). Catalysed by phosphoribosylformylglycinamidine cyclo-ligase: IOD16_35195.
6) Aminoimidazole ribotide => 5-Carboxyamino-1-(5-phospho-D-ribosyl)imidazole. Reaction R07404.
7) 5-Carboxyamino-1-(5-phospho-D-ribosyl)imidazole <=> 1-(5-Phospho-D-ribosyl)-5-amino-4-imidazolecarboxylate (R07405, EC 5.4.99.18). Catalysed by 5-(carboxyamino)imidazole ribonucleotide mutase: purE (IOD16_32325).
8) 1-(5-Phospho-D-ribosyl)-5-amino-4-imidazolecarboxylate <=> 1-(5'-Phosphoribosyl)-5-amino-4-(N-succinocarboxamide)-imidazole. Reaction R04591.
9) 1-(5'-Phosphoribosyl)-5-amino-4-(N-succinocarboxamide)-imidazole <=> 1-(5'-Phosphoribosyl)-5-amino-4-imidazolecarboxamide. Reaction R04559.
10) 1-(5'-Phosphoribosyl)-5-amino-4-imidazolecarboxamide => 1-(5'-Phosphoribosyl)-5-formamido-4-imidazolecarboxamide. 10-Formyltetrahydrofolate + 1-(5'-Phosphoribosyl)-5-amino-4-imidazolecarboxamide <=> Tetrahydrofolate + 1-(5'-Phosphoribosyl)-5-formamido-4-imidazolecarboxamide (R04560, EC 2.1.2.3). Catalysed by phosphoribosylaminoimidazolecarboxamide formyltransferase / IMP cyclohydrolase: purH (IOD16_33120).
11) 1-(5'-Phosphoribosyl)-5-formamido-4-imidazolecarboxamide <=> IMP. IMP + H2O <=> 1-(5'-Phosphoribosyl)-5-formamido-4-imidazolecarboxamide (R01127, EC 3.5.4.10). Catalysed by phosphoribosylaminoimidazolecarboxamide formyltransferase / IMP cyclohydrolase: purH.

Adenine ribonucleotide degradation, AMP => Urate (module M00958, partly present)
1) AMP => IMP. Reaction R00181.
2) IMP => Inosine. IMP + H2O <=> Inosine + Orthophosphate (R01126, EC 3.1.3.5). Catalysed by 5'-nucleotidase: IOD16_39195.
3) From the substrate of step 1: AMP => Adenosine. AMP + H2O <=> Adenosine + Orthophosphate (R00183, EC 3.1.3.5). Catalysed by 5'-nucleotidase: IOD16_39195.
4) Adenosine => Inosine. Adenosine + H2O <=> Inosine + Ammonia (R01560, EC 3.5.4.4). Catalysed by adenosine deaminase: IOD16_32770; purine-nucleoside/S-methyl-5'-thioadenosine phosphorylase / adenosine deaminase: pgeF (IOD16_28560).
5) Inosine <=> Hypoxanthine. Inosine + Orthophosphate <=> Hypoxanthine + alpha-D-Ribose 1-phosphate (R01863, EC 2.4.2.1). Catalysed by purine-nucleoside/S-methyl-5'-thioadenosine phosphorylase / adenosine deaminase: pgeF.
6) Hypoxanthine => Xanthine. Hypoxanthine + NAD+ + H2O <=> Xanthine + NADH + H+ (R01768, EC 1.17.1.4). Catalysed by xanthine dehydrogenase YagT iron-sulfur-binding subunit: IOD16_12385.
7) Xanthine => Urate. Xanthine + NAD+ + H2O <=> Urate + NADH + H+ (R02103, EC 1.17.1.4). Catalysed by xanthine dehydrogenase YagT iron-sulfur-binding subunit: IOD16_12385.

Guanine ribonucleotide biosynthesis, IMP => GDP,GTP (module M00050, partly present)
1) IMP => Xanthosine 5'-phosphate. Reaction R01130.
2) Xanthosine 5'-phosphate => GMP. ATP + Xanthosine 5'-phosphate + Ammonia <=> AMP + Diphosphate + GMP (R01230, EC 6.3.5.2). Catalysed by GMP synthase (glutamine-hydrolysing): guaA (IOD16_33250). Alternatively: ATP + Xanthosine 5'-phosphate + L-Glutamine + H2O <=> AMP + Diphosphate + GMP + L-Glutamate (R01231, EC 6.3.5.2). Catalysed by GMP synthase (glutamine-hydrolysing): guaA.
3) GMP <=> GDP. ATP + GMP <=> ADP + GDP (R00332, EC 2.7.4.8). Catalysed by guanylate kinase: gmk (IOD16_25370).
4) GDP <=> GTP. ATP + GDP <=> ADP + GTP (R00330, EC 2.7.4.6). Catalysed by nucleoside-diphosphate kinase: ndk (IOD16_03820).

Guanine ribonucleotide degradation, GMP => Urate (module M00959, partly present)
1) GMP => Guanosine. GMP + H2O <=> Guanosine + Orthophosphate (R01227, EC 3.1.3.5). Catalysed by 5'-nucleotidase: IOD16_39195.
2) Guanosine <=> Guanine. Guanosine + Orthophosphate <=> Guanine + alpha-D-Ribose 1-phosphate (R02147, EC 2.4.2.1). Catalysed by purine-nucleoside/S-methyl-5'-thioadenosine phosphorylase / adenosine deaminase: pgeF.
3) Guanine => Xanthine. Reaction R01676.
4) Xanthine => Urate. Reaction R02103 (IOD16_12385), as in step 7 of module M00958.

Further reactions
- Urate => 5-Hydroxyisourate. Urate + Oxygen + H2O <=> 5-Hydroxyisourate + Hydrogen peroxide (R02106, EC 1.7.3.3). Catalysed by urate oxidase: pucL (IOD16_29535).
- (S)-Allantoin <=> Allantoate. (S)-Allantoin + H2O <=> Allantoate (R02425, EC 3.5.2.5). Catalysed by allantoinase: allB (IOD16_29520).
- ADP <=> ATP. ATP + NDP <=> ADP + Nucleoside triphosphate (R00331, EC 2.7.4.6). Catalysed by nucleoside-diphosphate kinase: ndk.
- Hypoxanthine => IMP. IMP + Diphosphate <=> Hypoxanthine + 5-Phospho-alpha-D-ribose 1-diphosphate (R01132, EC 2.4.2.8). Catalysed by hypoxanthine phosphoribosyltransferase: hpt (IOD16_38355).
- dADP <=> dATP. ATP + dADP <=> ADP + dATP (R01137, EC 2.7.4.6). Catalysed by nucleoside-diphosphate kinase: ndk.
- dAMP <=> Deoxyadenosine. dAMP + H2O <=> Deoxyadenosine + Orthophosphate (R02088, EC 3.1.3.5). Catalysed by 5'-nucleotidase: IOD16_39195.
- Deoxyadenosine => Deoxyinosine. Deoxyadenosine + H2O <=> Deoxyinosine + Ammonia (R02556, EC 3.5.4.4). Catalysed by adenosine deaminase: IOD16_32770.
- Adenosine <=> Adenine. Adenosine + Orthophosphate <=> Adenine + alpha-D-Ribose 1-phosphate (R01561, EC 2.4.2.1). Catalysed by purine-nucleoside/S-methyl-5'-thioadenosine phosphorylase / adenosine deaminase: pgeF.
- Xanthine => Xanthosine 5'-phosphate. Xanthosine 5'-phosphate + Diphosphate <=> Xanthine + 5-Phospho-alpha-D-ribose 1-diphosphate (R02142, EC 2.4.2.8). Catalysed by hypoxanthine phosphoribosyltransferase: hpt.
- Xanthosine 5'-phosphate => Xanthosine. Xanthosine 5'-phosphate + H2O <=> Xanthosine + Orthophosphate (R02719, EC 3.1.3.5). Catalysed by 5'-nucleotidase: IOD16_39195.
- Urea => HCO3- + Ammonia. Urea + 2 H2O <=> HCO3- + 2 Ammonia (R13420, EC 3.5.1.5). Catalysed by urease subunit beta: IOD16_39385.
- Guanine => GMP. GMP + Diphosphate <=> Guanine + 5-Phospho-alpha-D-ribose 1-diphosphate (R01229, EC 2.4.2.8). Catalysed by hypoxanthine phosphoribosyltransferase: hpt.
- dGDP <=> dGTP. ATP + dGDP <=> ADP + dGTP (R01857, EC 2.7.4.6). Catalysed by nucleoside-diphosphate kinase: ndk.
- dGTP => dGMP. dGTP + H2O <=> dGMP + Diphosphate (R01855, EC 3.6.1.-). Catalysed by XTP/dITP diphosphohydrolase: rdgB (IOD16_02980).
- dGMP <=> Deoxyguanosine. dGMP + H2O <=> Deoxyguanosine + Orthophosphate (R01968, EC 3.1.3.5). Catalysed by 5'-nucleotidase: IOD16_39195.
- dGMP <=> dGDP. ATP + dGMP <=> ADP + dGDP (R02090, EC 2.7.4.8). Catalysed by guanylate kinase: gmk.
- dZMP => dZDP. dZMP + ATP <=> dZDP + ADP (R12852, EC 2.7.4.8). Catalysed by guanylate kinase: gmk.
- dZDP => dZTP. dZDP + ATP <=> dZTP + ADP (R12853, EC 2.7.4.6). Catalysed by nucleoside-diphosphate kinase: ndk.
- dGTP => Deoxyguanosine. dGTP + H2O <=> Deoxyguanosine + Triphosphate (R01856, EC 3.1.5.1). Catalysed by dGTPase: IOD16_04375.
- IDP <=> ITP. ATP + IDP <=> ADP + ITP (R00722, EC 2.7.4.6). Catalysed by nucleoside-diphosphate kinase: ndk.
- ITP => IMP. ITP + H2O <=> IMP + Diphosphate (R00720, EC 3.6.1.66). Catalysed by XTP/dITP diphosphohydrolase: rdgB.
- XTP => Xanthosine 5'-phosphate. XTP + H2O <=> Xanthosine 5'-phosphate + Diphosphate (R02720, EC 3.6.1.66). Catalysed by XTP/dITP diphosphohydrolase: rdgB.
- dIDP <=> dITP. ATP + dIDP <=> ADP + dITP (R03530, EC 2.7.4.6). Catalysed by nucleoside-diphosphate kinase: ndk.
- dITP => 2'-Deoxyinosine 5'-phosphate. dITP + H2O <=> 2'-Deoxyinosine 5'-phosphate + Diphosphate (R03531, EC 3.6.1.66). Catalysed by XTP/dITP diphosphohydrolase: rdgB.
- 2',3'-Cyclic AMP => 3'-AMP. 2',3'-Cyclic AMP + H2O <=> 3'-AMP (R03537, EC 3.1.4.16). Catalysed by 2',3'-cyclic-nucleotide 2'-phosphodiesterase / 3'-nucleotidase: IOD16_08475.
- 3'-AMP => Adenosine. 3'-AMP + H2O <=> Adenosine + Orthophosphate (R01562, EC 3.1.3.6). Catalysed by 2',3'-cyclic-nucleotide 2'-phosphodiesterase / 3'-nucleotidase: IOD16_08475.
- 2',3'-Cyclic GMP => Guanosine 3'-phosphate. 2',3'-Cyclic GMP + H2O <=> Guanosine 3'-phosphate (R05135, EC 3.1.4.16). Catalysed by 2',3'-cyclic-nucleotide 2'-phosphodiesterase / 3'-nucleotidase: IOD16_08475.
- Guanosine 3'-phosphate => Guanosine. Guanosine 3'-phosphate + H2O <=> Guanosine + Orthophosphate (R02148, EC 3.1.3.6). Catalysed by 2',3'-cyclic-nucleotide 2'-phosphodiesterase / 3'-nucleotidase: IOD16_08475.
- Sulfate => Adenylyl sulfate. ATP + Sulfate <=> Diphosphate + Adenylyl sulfate (R00529, EC 2.7.7.4). Catalysed by sulfate adenylyltransferase subunit 1: IOD16_04160; sulfate adenylyltransferase subunit 2: cysD (IOD16_04165).

Modules complete in this genome
- De novo purine biosynthesis, PRPP + glutamine => IMP (M00048)
- Adenine ribonucleotide biosynthesis, IMP => ADP,ATP (M00049)
